Pathway: One carbon pool by folate - Streptomyces kordofanensis
KEGG pathway skor00670
Organism: Streptomyces kordofanensis (Prokaryotes > Bacteria > Actinomycetota > Streptomyces)
Projected from a reference pathway through KEGG orthologs, so not all of it need apply to this organism.
Only part of this genome's gene assignments is listed here.
Class: Metabolism > Metabolism of cofactors and vitamins

Methionine degradation (module M00035, partly present)
(1) L-Methionine => S-Adenosyl-L-methionine. Orthophosphate + Diphosphate + S-Adenosyl-L-methionine <=> ATP + L-Methionine + H2O (R00177, EC 2.5.1.6). Catalysed by S-adenosylmethionine synthetase: metK (LUW75_21280).
(2) S-Adenosyl-L-methionine => S-Adenosyl-L-homocysteine. Reaction R04858.
(3) S-Adenosyl-L-homocysteine => L-Homocysteine. S-Adenosyl-L-homocysteine + H2O <=> Adenosine + L-Homocysteine (R00192, EC 3.13.2.1). Catalysed by adenosylhomocysteinase: ahcY (LUW75_15680).
(4) L-Serine + L-Homocysteine => L-Cystathionine. Reaction R01290.

Further reactions
- Tetrahydrofolate <=> 5,10-Methylenetetrahydrofolate. [Protein]-S8-aminomethyldihydrolipoyllysine + Tetrahydrofolate <=> Dihydrolipoylprotein + 5,10-Methylenetetrahydrofolate + Ammonia (R04125, EC 2.1.2.10). Catalysed by glycine cleavage system T protein (aminomethyltransferase): gcvT (LUW75_05510).
- 5,10-Methylenetetrahydrofolate <=> Tetrahydrofolate. 5,10-Methylenetetrahydrofolate + dUMP + NADPH + H+ <=> Tetrahydrofolate + dTMP + NADP+ (R06613, EC 2.1.1.148). Catalysed by thymidylate synthase (FAD): thyX (LUW75_04520).
- 5,10-Methenyltetrahydrofolate => Folinic acid. Folinic acid <=> 5,10-Methenyltetrahydrofolate + H2O (R02300, EC 2.1.2.10). Catalysed by glycine cleavage system T protein (aminomethyltransferase): gcvT.
- 10-Formyltetrahydrofolate => Tetrahydrofolate. 10-Formyltetrahydrofolate + H2O <=> Formate + Tetrahydrofolate (R00944, EC 3.5.1.10). Catalysed by formyltetrahydrofolate deformylase: purU (LUW75_14345).
- 10-Formyltetrahydrofolate <=> Tetrahydrofolate. 10-Formyltetrahydrofolate + 1-(5'-Phosphoribosyl)-5-amino-4-imidazolecarboxamide <=> Tetrahydrofolate + 1-(5'-Phosphoribosyl)-5-formamido-4-imidazolecarboxamide (R04560, EC 2.1.2.3). Catalysed by phosphoribosylaminoimidazolecarboxamide formyltransferase / IMP cyclohydrolase: purH (LUW75_08150).
- L-Homocysteine => L-Methionine. S-Methyl-L-methionine + L-Homocysteine <=> 2 L-Methionine (R11063, EC 2.1.1.10). Catalysed by homocysteine S-methyltransferase: mmuM (LUW75_02220).

Other genes on the map
- lpdA (LUW75_12095): dihydrolipoyl dehydrogenase [K00382; EC 1.8.1.4]
- lpdA (LUW75_18535): dihydrolipoyl dehydrogenase [K00382; EC 1.8.1.4]
